Gut microbiome atlas model msp_1361: One carbon pool by folate
Organism: unclassified Porphyromonas (metagenomic species pangenome msp_1361)
13 reactions.
The model file names no subsystems; reactions are grouped by the subsystem or pathway that their identifiers have in BiGG, VMH, KEGG or MetaCyc, so a group may be only a fragment of its pathway.

- NADH + H+ + Dihydrofolate => NAD + Tetrahydrofolate in the cytosol. 5,6,7,8-Tetrahydrofolate:NAD+ oxidoreductase (EC 1.5.1.3), no gene assigned.
- ATP + Formate + Tetrahydrofolate => ADP + Phosphate + 10-Formyltetrahydrofolate in the cytosol. Formate:tetrahydrofolate ligase (ADP-forming) (EC 3.5.4.9, 6.3.4.3), no gene assigned.
- H2O + 5-10-Methenyltetrahydrofolate <=> H+ + 10-Formyltetrahydrofolate in the cytosol. 5,10-Methenyltetrahydrofolate 5-hydrolase(decyclizing) (EC 3.5.4.9, 6.3.4.3), no gene assigned.
- 2 NADP + Tetrahydrofolate => 2 NADPH + 2 H+ + Folate in the cytosol. dihydrofolate reductase (EC 1.5.1.3), no gene assigned.
- 2 NAD + Tetrahydrofolate <=> 2 NADH + 2 H+ + Folate in the cytosol. 5,6,7,8-Tetrahydrofolate:NAD+ oxidoreductase (EC 1.5.1.3), no gene assigned.
- NADPH + H+ + Dihydrofolate => NADP + Tetrahydrofolate in the cytosol. 5,6,7,8-Tetrahydrofolate:NADP+ oxidoreductase (EC 1.5.1.3), no gene assigned.
- NADP + 5-10-Methylenetetrahydrofolate <=> NADPH + 5-10-Methenyltetrahydrofolate in the cytosol. 5,10-methylenetetrahydrofolate:NADP+ oxidoreductase (EC 1.5.1.5), no gene assigned.
- H2O + 5-10-Methenyltetrahydrofolate <=> H+ + 5-Formyltetrahydrofolate in the cytosol. S-Aminomethyldihydrolipoylprotein:(6S)-tetrahydrofolate (EC 2.1.2.10), no gene assigned.
- ATP + 5-Formyltetrahydrofolate => ADP + Phosphate + 5-10-Methenyltetrahydrofolate in the cytosol. 5-Formyltetrahydrofolate cyclo-ligase (ADP-forming) (EC 6.3.3.2), no gene assigned.
- H2O + 5-10-Methenyltetrahydrofolate + GAR => 2 H+ + Tetrahydrofolate + N-Formyl-GAR in the cytosol. rxn03005 (EC 2.1.2.2), no gene assigned.
- NAD + Dihydrofolate => NADH + H+ + Folate in the cytosol. Dihydrofolate:NAD+ oxidoreductase (EC 1.5.1.3), no gene assigned.
- NADP + Dihydrofolate => NADPH + H+ + Folate in the cytosol. Dihydrofolate:NADP+ oxidoreductase (EC 1.5.1.3), no gene assigned.
- NADH + H+ + 5-10-Methylenetetrahydrofolate => NAD + 5-Methyltetrahydrofolate in the cytosol. 5-methyltetrahydrofolate:NAD+ oxidoreductase (EC 1.5.1.20), no gene assigned.